Regulon: Sp_084710_zpfp targets
Species: Spinacia oleracea
Database: PlantRegMap
Method: promoter scan with the factor's binding motif, no further support

Genes with the motif in their promoter (485):
Sp_003441z109, Sp_075860_ghyf, Sp_102370_hcox, Sp_028410_fxuq, Sp_074600_kfje, Sp_174890_kiax, Sp_116740_jney, Sp_173561z7789, Sp_089790_edic, Sp_098770_mxac, Sp_213831z18196, Sp_109370_tizm, Sp_025810_ngts, Sp_034740_orwa, Sp_081650_ucie, Sp_167980_hqpp, Sp_030161z1116, Sp_048330_wpoz, Sp_006220_yhuc, Sp_208190_ymqp, Sp_089800_tdgp, Sp_189930_mwdc, Sp_060440_ipmt, Sp_156831z6301, Sp_103500_szjy,
Sp_136260_kpae, Sp_155110_mede, Sp_154270_zice, Sp_103440_uesh, Sp_177920_tjqh, Sp_192431z9802, Sp_126840_gnyw, Sp_173881z7807, Sp_004410_iqxs, Sp_202790_ptjc, Sp_041910_gddz, Sp_118040_wifa, Sp_097181z3495, Sp_179510_xfpp, Sp_005351z352, Sp_144940_arsc, Sp_151000_quhj, Sp_151900_xqch, Sp_086190_tdeg, Sp_170370_jcct, Sp_215691z18538, Sp_083990_kpue, Sp_047510_xxss, Sp_036050_odsy, Sp_114940_hune,
Sp_208351z13746, Sp_129100_gwfn, Sp_175100_qmuw, Sp_039820_kppp, Sp_213050_qkhf, Sp_047780_fsad, Sp_161040_kfwm, Sp_208551z14287, Sp_123480_yoww, Sp_192770_nmfi, Sp_108240_ykwj, Sp_083541z2976, Sp_148310_siww, Sp_005850_jrgy, Sp_211230_azog, Sp_000470_gise, Sp_131560_ejxs, Sp_019260_jiks, Sp_049650_yhzk, Sp_191001z9694, Sp_113760_euny, Sp_042590_rjko, Sp_066590_xzyy, Sp_099850_thds, Sp_107050_dtss,
Sp_113751z4321, Sp_205710_zsyh, Sp_164781z7013, Sp_173011z7755, Sp_117860_dmfm, Sp_088570_emgx, Sp_024730_swoi, Sp_003521z115, Sp_019650_dwoa, Sp_164610_dect, Sp_200370_gfoe, Sp_074840_ehxk, Sp_133190_yqfx, Sp_115190_jhqh, Sp_188371z9262, Sp_191490_idmy, Sp_021120_isoc, Sp_213130_fuie, Sp_100530_woqq, Sp_087410_adak, Sp_081520_uttc, Sp_088960_ohox, Sp_089660_hrxj, Sp_005341z274, Sp_148760_dmqx,
Sp_096970_nqck, Sp_046760_tswn, Sp_029940_crcn, Sp_015110_wyut, Sp_174331z7896, Sp_006680_oeaa, Sp_208000_rwkg, Sp_000720_ioaz, Sp_116550_cqfr, Sp_161510_szpy, Sp_205690_wjat, Sp_091770_idax, Sp_179330_dgkt, Sp_113600_jazo, Sp_099370_juto, Sp_055230_wtkc, Sp_040910_rhaa, Sp_036460_gfdi, Sp_014081z678, Sp_195631z10262, Sp_007690_zxxr, Sp_006411z406, Sp_133600_jtwc, Sp_199591z10888, Sp_079260_kmfz,
Sp_088980_jsyo, Sp_030470_mrhc, Sp_192760_ipzu, Sp_176030_kgkt, Sp_095921z3428, Sp_076360_yqkr, Sp_208351z13747, Sp_086460_dkya, Sp_019860_tssr, Sp_058770_pnae, Sp_134491z5137, Sp_108370_teay, Sp_209031z15619, Sp_187540_rgkj, Sp_166641z7278, Sp_137160_ohsf, Sp_041770_fujt, Sp_175930_pksz, Sp_035470_jjrg, Sp_208921z15378, Sp_098990_unim, Sp_066210_xohp, Sp_089931z3162, Sp_187531z9155, Sp_160220_pwrd,
Sp_200341z10986, Sp_057400_ajgk, Sp_180700_gequ, Sp_152730_nope, Sp_115400_zfso, Sp_070500_ewkn, Sp_209831z16610, Sp_208331z13675, Sp_132770_zpjm, Sp_173040_geww, Sp_105980_gftg, Sp_027590_wead, Sp_145120_mqrt, Sp_106980_orri, Sp_112660_twig, Sp_164781z7015, Sp_046130_ugjj, Sp_016930_qnsz, Sp_019210_pywj, Sp_084330_xwac, Sp_152460_apwm, Sp_178581z8155, Sp_188490_usaq, Sp_204001z11675, Sp_126680_txtz,
Sp_035510_yuxd, Sp_199830_fnjk, Sp_107920_kmap, Sp_001021z39, Sp_071700_ejpf, Sp_091730_wqqc, Sp_007351z442, Sp_105390_smuq, Sp_102660_tosw, Sp_027890_diei, Sp_041760_kkor, Sp_189950_eitc, Sp_083530_gyrt, Sp_136540_cxet, Sp_055520_oqtk, Sp_187430_giqm, Sp_005351z353, Sp_212250_efqh, Sp_098330_tssz, Sp_125680_txyu, Sp_166100_ixnc, Sp_134120_rfzm, Sp_035090_mwct, Sp_138740_tiym, Sp_020540_dgeo,
Sp_112011z4228, Sp_059960_wucs, Sp_111041z4173, Sp_110830_qnkm, Sp_122921z4669, Sp_063801z2254, Sp_188360_cegd, Sp_081770_wmzp, Sp_093980_gdzd, Sp_097730_fhza, Sp_086200_ecoy, Sp_109550_ftcg, Sp_091070_ttqe, Sp_154491z6114, Sp_108250_ppnu, Sp_204270_ysxm, Sp_138071z5271, Sp_132230_dtme, Sp_120850_ssih, Sp_206640_fftd, Sp_032160_tzdp, Sp_009480_aqxy, Sp_028850_mfwi, Sp_199650_nnup, Sp_128480_tcqh,
Sp_056001z2021, Sp_097420_peup, Sp_137910_urkj, Sp_088911z3135, Sp_161661z6665, Sp_209361z16212, Sp_210090_ekmr, Sp_082070_jdwe, Sp_130530_xprs, Sp_208551z14286, Sp_135780_pojr, Sp_128740_awqh, Sp_171221z7517, Sp_200500_dzto, Sp_197640_frpi, Sp_170670_nzcs, Sp_125160_wksq, Sp_019500_ixjs, Sp_025310_htfr, Sp_157270_hzna, Sp_098530_sims, Sp_034980_ztyu, Sp_066340_jato, Sp_004470_hitr, Sp_000790_mejd,
Sp_071840_nwda, Sp_209031z15620, Sp_005030_fqaq, Sp_112010_xtjy, Sp_121660_xigp, Sp_116660_pnqp, Sp_004900_oxcm, Sp_031470_htwz, Sp_184550_thkm, Sp_166550_yjgg, Sp_097810_qfwg, Sp_069500_siwu, Sp_079420_oity, Sp_173200_zrme, Sp_056590_kgrs, Sp_007760_xehm, Sp_007151z436, Sp_109551z4075, Sp_164781z7016, Sp_111730_eoxx, Sp_132250_ugpw, Sp_092111z3256, Sp_072160_kwwr, Sp_151310_jhfs, Sp_139150_rxqn,
Sp_053551z1945, Sp_059470_zkhr, Sp_070240_fkxj, Sp_128350_otge, Sp_053100_sjag, Sp_005351z358, Sp_124510_qtir, Sp_166050_mowf, Sp_138570_dtxk, Sp_082450_sqhf, Sp_141280_fjqq, Sp_185031z8948, Sp_205390_ipwm, Sp_188550_huor, Sp_156430_enju, Sp_209231z15951, Sp_102010_wope, Sp_059521z2138, Sp_168550_osxd, Sp_030000_qwgp, Sp_078260_mmny, Sp_188660_euxp, Sp_100701z3639, Sp_125550_msrk, Sp_018791z805,
Sp_209911z16664, Sp_208391z13835, Sp_149580_ntmx, Sp_192030_rauo, Sp_210401z17026, Sp_128370_cqhp, Sp_097760_aozk, Sp_161950_ticf, Sp_038040_eosd, Sp_132210_nxcg, Sp_080310_jssg, Sp_018630_otda, Sp_171150_zken, Sp_147300_ndrx, Sp_087400_mhdw, Sp_054890_rahc, Sp_150790_whuc, Sp_209801z16577, Sp_100760_jhjd, Sp_173660_qmsp, Sp_113010_wyhd, Sp_187910_uqed, Sp_086080_qptq, Sp_185750_ftti, Sp_010920_gqgo,
Sp_041311z1551, Sp_009470_ohwa, Sp_113211z4299, Sp_114950_gyfh, Sp_132190_fhmy, Sp_079950_sjfz, Sp_007800_gfzt, Sp_027560_ctte, Sp_012520_wxgw, Sp_208071z12738, Sp_005170_yrzn, Sp_187870_osqw, Sp_189721z9448, Sp_206010_smct, Sp_166190_ogsf, Sp_106090_kkep, Sp_002660_etag, Sp_162820_sdra, Sp_137170_goqi, Sp_191500_xeqg, Sp_164440_agmt, Sp_145181z5626, Sp_146180_qkcs, Sp_001981z75, Sp_012080_qfkp,
Sp_075460_tkdn, Sp_068460_dnzi, Sp_069600_uhed, Sp_208491z14113, Sp_129130_upzh, Sp_146440_ypzn, Sp_159570_toej, Sp_034640_jxfg, Sp_168150_xqzq, Sp_036290_szor, Sp_174730_uyem, Sp_077070_mwwr, Sp_146890_pize, Sp_098670_qwid, Sp_172880_dewq, Sp_069150_qkwa, Sp_022140_azwk, Sp_116250_ujam, Sp_078560_zsha, Sp_181540_sxnh, Sp_210490_rjad, Sp_170410_zqzg, Sp_011810_utno, Sp_121010_ojrs, Sp_213451z18127,
Sp_096430_wcin, Sp_060940_dnfe, Sp_115460_rynk, Sp_104590_rnkq, Sp_017520_hhdw, Sp_060710_taqq, Sp_071390_ugwc, Sp_209231z15950, Sp_063620_mmdt, Sp_068800_pfur, Sp_085880_kkih, Sp_156431z6291, Sp_099590_hchz, Sp_034161z1252, Sp_147170_jsws, Sp_106990_rpft, Sp_079920_jixy, Sp_178351z8146, Sp_000380_usot, Sp_119020_netp, Sp_142281z5477, Sp_076730_diwc, Sp_143280_mkte, Sp_036110_jeua, Sp_185810_zfgz,
Sp_023110_gait, Sp_023630_ckhw, Sp_114320_ujzh, Sp_016150_mcsj, Sp_209171z15847, Sp_135900_rffh, Sp_084890_kcwd, Sp_176790_qkdf, Sp_072151z2530, Sp_189270_yjcs, Sp_120740_gkwk, Sp_093040_dmds, Sp_177190_opod, Sp_048410_hsjf, Sp_099150_uypg, Sp_201090_ogem, Sp_208491z14114, Sp_203430_rhhr, Sp_034161z1253, Sp_207940_dxnq, Sp_043490_otnx, Sp_002730_tzwu, Sp_086640_aemn, Sp_058681z2126, Sp_129450_xnwy,
Sp_063890_dhde, Sp_004431z143, Sp_012890_zpcf, Sp_132810_khps, Sp_119720_znuk, Sp_171060_mnxd, Sp_144120_axjq, Sp_184560_hnen, Sp_001130_pfwr, Sp_098160_foey, Sp_094990_wzfy, Sp_005310_ehmp, Sp_061330_cpis, Sp_049790_guws, Sp_158670_arnr, Sp_114170_xxfh, Sp_062541z2221, Sp_140740_yckm, Sp_197801z10598, Sp_027660_rpqn, Sp_059450_sgpn, Sp_135910_ujqd, Sp_059030_xfqr, Sp_046270_gqup, Sp_047020_qanz,
Sp_152130_maco, Sp_209250_hzzy, Sp_005331z197, Sp_118270_egzd, Sp_047080_smdd, Sp_156131z6280, Sp_207160_xgtp, Sp_083461z2966, Sp_100990_zinp, Sp_176170_jkku, Sp_208741z14825, Sp_097160_mhkh, Sp_117420_taea, Sp_205230_zixw, Sp_159320_cxoq, Sp_014010_zedz, Sp_027220_ohen, Sp_109700_rwgk, Sp_058750_jmcr, Sp_202520_qxep, Sp_052550_amjc, Sp_079320_jfme, Sp_091030_foyo, Sp_033480_muuw, Sp_040150_kxyz,
Sp_047990_dquk, Sp_179210_ymtm, Sp_075750_ykge, Sp_184630_gnry, Sp_197561z10574, Sp_210051z16799, Sp_008320_zpjp, Sp_201530_comt, Sp_115271z4393, Sp_114780_gyyu
